Rsa1.0_04358.1_g00002.1 targets
Raphanus sativus, PlantRegMap

Method: promoter motif matches that lie in conserved elements or pass the FunTFBS conservation filter

Targets with a functional binding site (FunTFBS) (131):
Rsa1.0_00012.1_g00033.1 Rsa1.0_00016.1_g00035.1 Rsa1.0_00018.1_g00045.1 Rsa1.0_00019.1_g00040.1 Rsa1.0_00019.1_g00041.1 Rsa1.0_00024.1_g00027.1 Rsa1.0_00048.1_g00026.1 Rsa1.0_00056.1_g00053.1 Rsa1.0_00069.1_g00041.1 Rsa1.0_00070.1_g00023.1 Rsa1.0_00070.1_g00026.1 Rsa1.0_00073.1_g00008.1 Rsa1.0_00093.1_g00031.1 Rsa1.0_00093.1_g00032.1 Rsa1.0_00096.1_g00013.1 Rsa1.0_00098.1_g00006.1 Rsa1.0_00101.1_g00011.1 Rsa1.0_00113.1_g00011.1 Rsa1.0_00117.1_g00016.1 Rsa1.0_00121.1_g00011.1 Rsa1.0_00121.1_g00012.1 Rsa1.0_00132.1_g00008.1 Rsa1.0_00135.1_g00028.1 Rsa1.0_00138.1_g00002.1 Rsa1.0_00148.1_g00016.1
Rsa1.0_00191.1_g00026.1 Rsa1.0_00195.1_g00005.1 Rsa1.0_00207.1_g00024.1 Rsa1.0_00236.1_g00019.1 Rsa1.0_00237.1_g00008.1 Rsa1.0_00262.1_g00012.1 Rsa1.0_00304.1_g00003.1 Rsa1.0_00304.1_g00004.1 Rsa1.0_00371.1_g00005.1 Rsa1.0_00433.1_g00004.1 Rsa1.0_00439.1_g00016.1 Rsa1.0_00453.1_g00017.1 Rsa1.0_00496.1_g00005.1 Rsa1.0_00496.1_g00006.1 Rsa1.0_00512.1_g00013.1 Rsa1.0_00512.1_g00014.1 Rsa1.0_00525.1_g00014.1 Rsa1.0_00539.1_g00006.1 Rsa1.0_00577.1_g00018.1 Rsa1.0_00585.1_g00012.1 Rsa1.0_00593.1_g00003.1 Rsa1.0_00642.1_g00003.1 Rsa1.0_00674.1_g00006.1 Rsa1.0_00674.1_g00009.1 Rsa1.0_00710.1_g00002.1
Rsa1.0_00710.1_g00003.1 Rsa1.0_00712.1_g00002.1 Rsa1.0_00712.1_g00008.1 Rsa1.0_00734.1_g00003.1 Rsa1.0_00750.1_g00003.1 Rsa1.0_00752.1_g00009.1 Rsa1.0_00766.1_g00003.1 Rsa1.0_00769.1_g00009.1 Rsa1.0_00803.1_g00008.1 Rsa1.0_00803.1_g00009.1 Rsa1.0_00813.1_g00014.1 Rsa1.0_00816.1_g00001.1 Rsa1.0_00825.1_g00017.1 Rsa1.0_00829.1_g00007.1 Rsa1.0_00864.1_g00002.1 Rsa1.0_00907.1_g00010.1 Rsa1.0_00947.1_g00009.1 Rsa1.0_00955.1_g00004.1 Rsa1.0_00961.1_g00003.1 Rsa1.0_01007.1_g00004.1 Rsa1.0_01022.1_g00008.1 Rsa1.0_01035.1_g00003.1 Rsa1.0_01126.1_g00015.1 Rsa1.0_01126.1_g00016.1 Rsa1.0_01141.1_g00010.1
Rsa1.0_01170.1_g00002.1 Rsa1.0_01214.1_g00002.1 Rsa1.0_01253.1_g00002.1 Rsa1.0_01295.1_g00001.1 Rsa1.0_01310.1_g00004.1 Rsa1.0_01393.1_g00007.1 Rsa1.0_01403.1_g00006.1 Rsa1.0_01417.1_g00005.1 Rsa1.0_01417.1_g00006.1 Rsa1.0_01430.1_g00008.1 Rsa1.0_01476.1_g00012.1 Rsa1.0_01500.1_g00007.1 Rsa1.0_01507.1_g00008.1 Rsa1.0_01509.1_g00010.1 Rsa1.0_01525.1_g00003.1 Rsa1.0_01579.1_g00010.1 Rsa1.0_01595.1_g00012.1 Rsa1.0_01626.1_g00003.1 Rsa1.0_01772.1_g00005.1 Rsa1.0_02012.1_g00008.1 Rsa1.0_02046.1_g00001.1 Rsa1.0_02117.1_g00004.1 Rsa1.0_02198.1_g00002.1 Rsa1.0_02246.1_g00005.1 Rsa1.0_02303.1_g00005.1
Rsa1.0_02322.1_g00003.1 Rsa1.0_02367.1_g00001.1 Rsa1.0_02406.1_g00006.1 Rsa1.0_02488.1_g00006.1 Rsa1.0_02505.1_g00005.1 Rsa1.0_02522.1_g00003.1 Rsa1.0_02529.1_g00005.1 Rsa1.0_02635.1_g00003.1 Rsa1.0_02748.1_g00002.1 Rsa1.0_02797.1_g00002.1 Rsa1.0_02914.1_g00002.1 Rsa1.0_02931.1_g00003.1 Rsa1.0_02931.1_g00004.1 Rsa1.0_02999.1_g00003.1 Rsa1.0_02999.1_g00004.1 Rsa1.0_03194.1_g00005.1 Rsa1.0_03257.1_g00004.1 Rsa1.0_03486.1_g00004.1 Rsa1.0_03513.1_g00002.1 Rsa1.0_03521.1_g00004.1 Rsa1.0_03567.1_g00002.1 Rsa1.0_03640.1_g00005.1 Rsa1.0_03777.1_g00005.1 Rsa1.0_04288.1_g00003.1 Rsa1.0_04346.1_g00002.1
Rsa1.0_04762.1_g00001.1 Rsa1.0_05013.1_g00002.1 Rsa1.0_05362.1_g00002.1 Rsa1.0_05501.1_g00002.1 Rsa1.0_05539.1_g00001.1 Rsa1.0_06102.1_g00001.1

Targets with a motif in a conserved element (349):
Rsa1.0_00087.1_g00060.1, Rsa1.0_00942.1_g00007.1, Rsa1.0_00848.1_g00005.1, Rsa1.0_02600.1_g00003.1, Rsa1.0_01489.1_g00008.1, Rsa1.0_00370.1_g00003.1, Rsa1.0_00019.1_g00066.1, Rsa1.0_06953.1_g00001.1, Rsa1.0_03132.1_g00001.1, Rsa1.0_01363.1_g00005.1, Rsa1.0_03342.1_g00005.1, Rsa1.0_00136.1_g00029.1, Rsa1.0_02584.1_g00004.1, Rsa1.0_02834.1_g00003.1, Rsa1.0_02222.1_g00016.1, Rsa1.0_00112.1_g00003.1, Rsa1.0_00820.1_g00009.1, Rsa1.0_04915.1_g00002.1, Rsa1.0_03169.1_g00001.1, Rsa1.0_01436.1_g00007.1, Rsa1.0_02811.1_g00004.1, Rsa1.0_04153.1_g00004.1, Rsa1.0_00101.1_g00053.1, Rsa1.0_01721.1_g00003.1, Rsa1.0_02070.1_g00008.1,
Rsa1.0_04649.1_g00004.1, Rsa1.0_00757.1_g00005.1, Rsa1.0_05076.1_g00006.1, Rsa1.0_02613.1_g00005.1, Rsa1.0_00205.1_g00033.1, Rsa1.0_00561.1_g00005.1, Rsa1.0_02051.1_g00002.1, Rsa1.0_00647.1_g00002.1, Rsa1.0_00269.1_g00043.1, Rsa1.0_00835.1_g00010.1, Rsa1.0_05562.1_g00002.1, Rsa1.0_01980.1_g00001.1, Rsa1.0_00079.1_g00046.1, Rsa1.0_00325.1_g00002.1, Rsa1.0_00178.1_g00028.1, Rsa1.0_00014.1_g00009.1, Rsa1.0_00456.1_g00015.1, Rsa1.0_01990.1_g00002.1, Rsa1.0_02909.1_g00004.1, Rsa1.0_02894.1_g00002.1, Rsa1.0_00020.1_g00038.1, Rsa1.0_00476.1_g00003.1, Rsa1.0_06438.1_g00001.1, Rsa1.0_03177.1_g00006.1, Rsa1.0_00746.1_g00002.1,
Rsa1.0_00715.1_g00006.1, Rsa1.0_00399.1_g00018.1, Rsa1.0_02876.1_g00003.1, Rsa1.0_03349.1_g00001.1, Rsa1.0_02356.1_g00007.1, Rsa1.0_00157.1_g00027.1, Rsa1.0_00476.1_g00032.1, Rsa1.0_00001.1_g00012.1, Rsa1.0_00194.1_g00019.1, Rsa1.0_00874.1_g00006.1, Rsa1.0_00192.1_g00023.1, Rsa1.0_00046.1_g00024.1, Rsa1.0_01613.1_g00013.1, Rsa1.0_00333.1_g00016.1, Rsa1.0_01749.1_g00008.1, Rsa1.0_00905.1_g00012.1, Rsa1.0_00107.1_g00010.1, Rsa1.0_00360.1_g00004.1, Rsa1.0_00548.1_g00007.1, Rsa1.0_00721.1_g00001.1, Rsa1.0_00522.1_g00017.1, Rsa1.0_01992.1_g00002.1, Rsa1.0_00579.1_g00005.1, Rsa1.0_01958.1_g00004.1, Rsa1.0_00426.1_g00004.1,
Rsa1.0_02948.1_g00004.1, Rsa1.0_00058.1_g00008.1, Rsa1.0_00123.1_g00026.1, Rsa1.0_00737.1_g00001.1, Rsa1.0_00664.1_g00011.1, Rsa1.0_01022.1_g00003.1, Rsa1.0_00284.1_g00029.1, Rsa1.0_01036.1_g00003.1, Rsa1.0_05410.1_g00005.1, Rsa1.0_01390.1_g00001.1, Rsa1.0_00877.1_g00008.1, Rsa1.0_00980.1_g00006.1, Rsa1.0_01053.1_g00003.1, Rsa1.0_00888.1_g00008.1, Rsa1.0_02600.1_g00002.1, Rsa1.0_00978.1_g00005.1, Rsa1.0_01749.1_g00006.1, Rsa1.0_00100.1_g00008.1, Rsa1.0_00572.1_g00011.1, Rsa1.0_00410.1_g00006.1, Rsa1.0_01355.1_g00013.1, Rsa1.0_00252.1_g00013.1, Rsa1.0_00122.1_g00022.1, Rsa1.0_00754.1_g00013.1, Rsa1.0_01068.1_g00006.1,
Rsa1.0_00842.1_g00010.1, Rsa1.0_02165.1_g00010.1, Rsa1.0_03988.1_g00002.1, Rsa1.0_00596.1_g00005.1, Rsa1.0_04243.1_g00004.1, Rsa1.0_02349.1_g00008.1, Rsa1.0_03177.1_g00005.1, Rsa1.0_00785.1_g00007.1, Rsa1.0_01199.1_g00011.1, Rsa1.0_00135.1_g00005.1, Rsa1.0_01696.1_g00012.1, Rsa1.0_00757.1_g00008.1, Rsa1.0_00618.1_g00004.1, Rsa1.0_01768.1_g00007.1, Rsa1.0_05090.1_g00002.1, Rsa1.0_00991.1_g00020.1, Rsa1.0_05076.1_g00007.1, Rsa1.0_00416.1_g00010.1, Rsa1.0_01870.1_g00004.1, Rsa1.0_00566.1_g00011.1, Rsa1.0_01190.1_g00005.1, Rsa1.0_03692.1_g00001.1, Rsa1.0_03897.1_g00003.1, Rsa1.0_00301.1_g00025.1, Rsa1.0_00554.1_g00015.1,
Rsa1.0_00029.1_g00003.1, Rsa1.0_02642.1_g00004.1, Rsa1.0_00900.1_g00004.1, Rsa1.0_00111.1_g00055.1, Rsa1.0_01144.1_g00005.1, Rsa1.0_00017.1_g00161.1, Rsa1.0_00348.1_g00006.1, Rsa1.0_00152.1_g00047.1, Rsa1.0_01578.1_g00008.1, Rsa1.0_01064.1_g00010.1, Rsa1.0_01701.1_g00005.1, Rsa1.0_01190.1_g00008.1, Rsa1.0_00370.1_g00012.1, Rsa1.0_02226.1_g00004.1, Rsa1.0_04287.1_g00002.1, Rsa1.0_00262.1_g00019.1, Rsa1.0_03190.1_g00006.1, Rsa1.0_03433.1_g00003.1, Rsa1.0_00310.1_g00017.1, Rsa1.0_00123.1_g00021.1, Rsa1.0_00079.1_g00038.1, Rsa1.0_00373.1_g00017.1, Rsa1.0_01160.1_g00005.1, Rsa1.0_00991.1_g00023.1, Rsa1.0_00273.1_g00045.1,
Rsa1.0_01958.1_g00005.1, Rsa1.0_00043.1_g00035.1, Rsa1.0_00278.1_g00030.1, Rsa1.0_00414.1_g00020.1, Rsa1.0_00600.1_g00006.1, Rsa1.0_00863.1_g00002.1, Rsa1.0_00129.1_g00012.1, Rsa1.0_00018.1_g00021.1, Rsa1.0_00837.1_g00003.1, Rsa1.0_00278.1_g00029.1, Rsa1.0_00407.1_g00022.1, Rsa1.0_00410.1_g00005.1, Rsa1.0_01472.1_g00008.1, Rsa1.0_00728.1_g00010.1, Rsa1.0_00609.1_g00006.1, Rsa1.0_02234.1_g00007.1, Rsa1.0_00251.1_g00013.1, Rsa1.0_00157.1_g00044.1, Rsa1.0_00861.1_g00006.1, Rsa1.0_02506.1_g00002.1, Rsa1.0_00269.1_g00015.1, Rsa1.0_05336.1_g00003.1, Rsa1.0_00397.1_g00009.1, Rsa1.0_01555.1_g00002.1, Rsa1.0_00829.1_g00021.1,
Rsa1.0_00489.1_g00007.1, Rsa1.0_00437.1_g00015.1, Rsa1.0_00025.1_g00037.1, Rsa1.0_01175.1_g00011.1, Rsa1.0_01639.1_g00006.1, Rsa1.0_01555.1_g00001.1, Rsa1.0_00063.1_g00015.1, Rsa1.0_01441.1_g00004.1, Rsa1.0_01322.1_g00003.1, Rsa1.0_01961.1_g00002.1, Rsa1.0_00502.1_g00010.1, Rsa1.0_00222.1_g00013.1, Rsa1.0_03177.1_g00003.1, Rsa1.0_00216.1_g00015.1, Rsa1.0_00583.1_g00007.1, Rsa1.0_04886.1_g00003.1, Rsa1.0_03114.1_g00004.1, Rsa1.0_01512.1_g00005.1, Rsa1.0_00746.1_g00003.1, Rsa1.0_00457.1_g00014.1, Rsa1.0_00639.1_g00016.1, Rsa1.0_04969.1_g00002.1, Rsa1.0_00039.1_g00046.1, Rsa1.0_02666.1_g00006.1, Rsa1.0_02575.1_g00005.1,
Rsa1.0_00026.1_g00039.1, Rsa1.0_01279.1_g00004.1, Rsa1.0_00101.1_g00024.1, Rsa1.0_00032.1_g00027.1, Rsa1.0_00224.1_g00034.1, Rsa1.0_00455.1_g00004.1, Rsa1.0_04859.1_g00003.1, Rsa1.0_01701.1_g00004.1, Rsa1.0_01728.1_g00006.1, Rsa1.0_00069.1_g00025.1, Rsa1.0_01920.1_g00008.1, Rsa1.0_01895.1_g00005.1, Rsa1.0_00016.1_g00038.1, Rsa1.0_00514.1_g00011.1, Rsa1.0_00018.1_g00025.1, Rsa1.0_05545.1_g00002.1, Rsa1.0_05353.1_g00004.1, Rsa1.0_00001.1_g00011.1, Rsa1.0_02590.1_g00002.1, Rsa1.0_01023.1_g00004.1, Rsa1.0_01712.1_g00001.1, Rsa1.0_01286.1_g00002.1, Rsa1.0_01512.1_g00006.1, Rsa1.0_01578.1_g00007.1, Rsa1.0_00991.1_g00022.1,
Rsa1.0_01732.1_g00007.1, Rsa1.0_03353.1_g00003.1, Rsa1.0_00211.1_g00041.1, Rsa1.0_02840.1_g00005.1, Rsa1.0_02931.1_g00010.1, Rsa1.0_01921.1_g00009.1, Rsa1.0_00348.1_g00005.1, Rsa1.0_00022.1_g00012.1, Rsa1.0_04437.1_g00001.1, Rsa1.0_00051.1_g00017.1, Rsa1.0_02527.1_g00005.1, Rsa1.0_02079.1_g00002.1, Rsa1.0_01043.1_g00007.1, Rsa1.0_00001.1_g00010.1, Rsa1.0_00251.1_g00042.1, Rsa1.0_01517.1_g00002.1, Rsa1.0_02130.1_g00008.1, Rsa1.0_00159.1_g00011.1, Rsa1.0_00161.1_g00011.1, Rsa1.0_00235.1_g00011.1, Rsa1.0_00097.1_g00012.1, Rsa1.0_01019.1_g00001.1, Rsa1.0_03640.1_g00003.1, Rsa1.0_01116.1_g00003.1, Rsa1.0_04651.1_g00002.1,
Rsa1.0_00025.1_g00047.1, Rsa1.0_02039.1_g00007.1, Rsa1.0_02550.1_g00011.1, Rsa1.0_00066.1_g00028.1, Rsa1.0_00675.1_g00010.1, Rsa1.0_01389.1_g00006.1, Rsa1.0_02834.1_g00004.1, Rsa1.0_00512.1_g00022.1, Rsa1.0_02186.1_g00001.1, Rsa1.0_05015.1_g00001.1, Rsa1.0_02698.1_g00007.1, Rsa1.0_03148.1_g00001.1, Rsa1.0_00362.1_g00031.1, Rsa1.0_00207.1_g00010.1, Rsa1.0_00254.1_g00008.1, Rsa1.0_00318.1_g00001.1, Rsa1.0_01101.1_g00010.1, Rsa1.0_05951.1_g00003.1, Rsa1.0_05542.1_g00004.1, Rsa1.0_00190.1_g00016.1, Rsa1.0_05729.1_g00001.1, Rsa1.0_00065.1_g00059.1, Rsa1.0_06523.1_g00001.1, Rsa1.0_06772.1_g00001.1, Rsa1.0_01857.1_g00009.1,
Rsa1.0_04422.1_g00002.1, Rsa1.0_01701.1_g00008.1, Rsa1.0_02276.1_g00005.1, Rsa1.0_01115.1_g00009.1, Rsa1.0_00116.1_g00033.1, Rsa1.0_02666.1_g00007.1, Rsa1.0_00281.1_g00007.1, Rsa1.0_00018.1_g00063.1, Rsa1.0_01633.1_g00004.1, Rsa1.0_05636.1_g00001.1, Rsa1.0_00780.1_g00009.1, Rsa1.0_00589.1_g00021.1, Rsa1.0_00131.1_g00069.1, Rsa1.0_00351.1_g00015.1, Rsa1.0_00425.1_g00003.1, Rsa1.0_02648.1_g00005.1, Rsa1.0_00152.1_g00048.1, Rsa1.0_06408.1_g00001.1, Rsa1.0_00129.1_g00024.1, Rsa1.0_02233.1_g00006.1, Rsa1.0_01898.1_g00002.1, Rsa1.0_05347.1_g00002.1, Rsa1.0_00542.1_g00009.1, Rsa1.0_03114.1_g00005.1, Rsa1.0_05146.1_g00002.1,
Rsa1.0_04287.1_g00003.1, Rsa1.0_01990.1_g00001.1, Rsa1.0_01231.1_g00004.1, Rsa1.0_01462.1_g00004.1, Rsa1.0_00928.1_g00003.1, Rsa1.0_00991.1_g00010.1, Rsa1.0_04033.1_g00003.1, Rsa1.0_00861.1_g00002.1, Rsa1.0_00816.1_g00025.1, Rsa1.0_01838.1_g00003.1, Rsa1.0_03658.1_g00003.1, Rsa1.0_00052.1_g00025.1, Rsa1.0_06318.1_g00002.1, Rsa1.0_00305.1_g00025.1, Rsa1.0_06578.1_g00001.1, Rsa1.0_03075.1_g00004.1, Rsa1.0_01677.1_g00002.1, Rsa1.0_00063.1_g00016.1, Rsa1.0_00098.1_g00031.1, Rsa1.0_03249.1_g00001.1, Rsa1.0_01203.1_g00001.1, Rsa1.0_00092.1_g00076.1, Rsa1.0_01267.1_g00002.1, Rsa1.0_02930.1_g00005.1, Rsa1.0_00016.1_g00005.1,
Rsa1.0_03982.1_g00003.1, Rsa1.0_01789.1_g00003.1, Rsa1.0_00250.1_g00016.1, Rsa1.0_00804.1_g00020.1, Rsa1.0_01502.1_g00007.1, Rsa1.0_00125.1_g00024.1, Rsa1.0_00002.1_g00094.1, Rsa1.0_00250.1_g00023.1, Rsa1.0_00180.1_g00013.1, Rsa1.0_00301.1_g00054.1, Rsa1.0_01529.1_g00006.1, Rsa1.0_00192.1_g00036.1, Rsa1.0_00657.1_g00006.1, Rsa1.0_06062.1_g00001.1, Rsa1.0_00040.1_g00035.1, Rsa1.0_01411.1_g00013.1, Rsa1.0_00044.1_g00055.1, Rsa1.0_01441.1_g00005.1, Rsa1.0_02257.1_g00004.1, Rsa1.0_00991.1_g00021.1, Rsa1.0_00920.1_g00031.1, Rsa1.0_02267.1_g00009.1, Rsa1.0_00346.1_g00013.1, Rsa1.0_03342.1_g00004.1
